Fructose and mannose metabolism in Helicobacter fennelliae MRY12 0050
Subsystem of AGORA2 Helicobacter fennelliae MRY12 0050, a genome-scale metabolic model of Helicobacter fennelliae MRY12 0050, version 2.01. It holds 6 reactions and 6 genes.
Reactions are grouped by the subsystem they have in other AGORA2 strains.

reaction | equation | compartment | EC | gene rule | PMID
FBA2: D-Fructose 1-Phosphate D-Glyceraldehyde-3-Phosphate-Lyase | D-Fructose 1-phosphate <-> Dihydroxyacetone phosphate + D-Glyceraldehyde | cytoplasm | 4.1.2.13 | HFN_RS07230 | -
MAN1PT2: Mannose-1-Phosphate Guanylyltransferase (GDP) | GDP + H+ + D-Mannose 1-phosphate -> GDP-alpha-D-mannose(2-) + phosphate | cytoplasm | 2.7.7.22 | HFN_RS02370 | -
GMAND: GDP-D-Mannose Dehydratase | GDP-alpha-D-mannose(2-) -> GDP-4-dehydro-6-deoxy-alpha-D-mannose(2-) + H2O | cytoplasm | 4.2.1.47 | HFN_RS11535 or HFN_RS02055 | -
GFUCS: GDP-L-Fucose Synthase | GDP-4-dehydro-6-deoxy-alpha-D-mannose(2-) + H+ + NADPH -> GDP-L-fucose(2-) + NADP+ | cytoplasm | 1.1.1.271 | HFN_RS09795 | -
PMANM: Phosphomannomutase | D-Mannose 1-phosphate <-> D-Mannose 6-phosphate | cytoplasm | 5.4.2.8 | HFN_RS08095 | -
MAN6PI: Mannose-6-Phosphate Isomerase | D-Mannose 6-phosphate <-> D-Fructose 6-phosphate | cytoplasm | 5.3.1.8 | HFN_RS02370 | -